Proline degradation in Basfia succiniciproducens JF4016

Genome GCF_011455875.1 (Gammaproteobacteria); 1 of 2 orthologous groups present.

- AdhE, Succinate-semialdehyde dehydrogenase (COG1012; EC 1.2.1.16): A4G13_RS05220 (WP_011200723.1, 494 aa), A4G13_RS07620 (WP_090656558.1, 437 aa), A4G13_RS07990 (WP_090655646.1, 874 aa)
Not found in this genome: PutA (COG0506)
